Organism: Mus musculus (translated from human by orthology)
Evidence: text mining, prediction, high-throughput screens or automatic expansion of pathway diagrams; not curated as such by hand

Text-mined or predicted regulation:
Transcription factors without a cited paper, each regulates transcription of [this gene product]: Ctcf, Ets1, Tfap2c [PAZAR, DoRothEA confidence D]

Target: Ighv5-12-4
Identifier: A0A0A6YWG4